# Peroxisome - Chromohalobacter canadensis
KEGG pathway ccag04146
Organism: Chromohalobacter canadensis (Prokaryotes > Bacteria > other Gammaproteobacteria > Chromohalobacter)
Genes are placed on KEGG's reference pathway by orthology. The organism may not use every step.
Only part of this genome's gene assignments is listed here.
Class: Cellular Processes > Transport and catabolism

Genes:
- SR908_10130: NADP-dependent isocitrate dehydrogenase [K00031; EC 1.1.1.42]
- SR908_14670: AMP-binding protein [K01897; EC 6.2.1.3]
- nudC (SR908_00585): NAD(+) diphosphatase [K03426; EC 3.6.1.22]
- SR908_11385: catalase [K03781; EC 1.11.1.6]
- SR908_00190: Fe-Mn family superoxide dismutase [K04564; EC 1.15.1.1]
- SR908_08230: superoxide dismutase [K04564; EC 1.15.1.1]
- sodC (SR908_06265): superoxide dismutase [Cu-Zn] SodC [K04565; EC 1.15.1.1]
